Methionine and cysteine metabolism in Kurthia senegalensis JC8E
Subsystem of AGORA2 Kurthia senegalensis JC8E, a genome-scale metabolic model of Kurthia senegalensis JC8E, version 2.01. It holds 23 reactions and 20 genes.
Reactions are grouped by the subsystem they have in other AGORA2 strains.

1. Methyltransferase (5MTHCYST), EC 2.1.1.-
   5 Methyltetrahydropteroyltri L glutamate + S-Adenosyl-L-homocysteine + H+ ⇌ S-Adenosyl-L-methionine + Tetrahydropteroyltri L glutamate  (cytoplasm)
   Genes: KSHG_RS09605

2. Adenosylhomocysteinase (AHC), EC 3.3.1.1
   S-Adenosyl-L-homocysteine + H2O ⇌ Adenosine + L-homocysteine  (cytoplasm)
   Genes: KSHG_RS10840

3. O-Acetyl-L-homoserine acetate-lyase (AHSERL3), EC 2.5.1.49
   O-Acetyl-L-homoserine + Reduced thioredoxin + thiosulfate(2-) ⇌ Acetate + H+ + L-homocysteine + Sulfite + Oxidized thioredoxin  (cytoplasm)
   Genes: KSHG_RS05180

4. cysteine synthase (Thiosulfate) (CYSS3r), EC 2.5.1.47
   O-Acetyl-L-serine + Reduced thioredoxin + thiosulfate(2-) ⇌ Acetate + L-cysteine + H+ + Sulfite + Oxidized thioredoxin  (cytoplasm)
   Genes: KSHG_RS15025

5. Cysteine Desulfhydrase (CYSDS), EC 4.4.1.1
   L-cysteine + H2O → Hydrogen sulfide + Ammonium + Pyruvate  (cytoplasm)
   Genes: KSHG_RS11560 or KSHG_RS01660

6. O-acetylhomoserine (thiol)-lyase (AHSERL2), EC 2.5.1.49
   O-Acetyl-L-homoserine + Hydrogen sulfide → Acetate + H+ + L-homocysteine  (cytoplasm)
   Genes: KSHG_RS05180

7. 5-MethyltetrahydrofolateL-homocysteine S-methyltransferase (METSr), EC 2.1.1.13
   5-Methyltetrahydrofolate + L-homocysteine ⇌ H+ + L-methionine + 5,6,7,8-Tetrahydrofolate  (cytoplasm)
   Genes: KSHG_RS14870

8. Methionine Adenosyltransferase (METAT), EC 2.5.1.6
   ATP + H2O + L-methionine → S-Adenosyl-L-methionine + phosphate + Diphosphate  (cytoplasm)
   Genes: KSHG_RS07330

9. L-methionine-S-oxide reductase, reversible (METSOXR1r), EC 1.8.4.13, 1.8.4.14
   L-Methionine Sulfoxide + Reduced thioredoxin ⇌ H2O + L-methionine + Oxidized thioredoxin  (cytoplasm)
   Genes: KSHG_RS01670 or KSHG_RS01335

10. 5 methyltetrahydropteroyltriglutamate homocysteine S methyltransferase (MTHPTGHM), EC 2.1.1.14
   5 Methyltetrahydropteroyltri L glutamate + L-homocysteine → L-methionine + Tetrahydropteroyltri L glutamate  (cytoplasm)
   Genes: KSHG_RS09605

11. cysteine synthase (CYSS), EC 2.5.1.47
   O-Acetyl-L-serine + Hydrogen sulfide → Acetate + L-cysteine + H+  (cytoplasm)
   Genes: KSHG_RS15025

12. O-Acetyl-L-homoserine succinate-lyase (adding cysteine) (METB1), EC 2.5.1.48
   O-Acetyl-L-homoserine + L-cysteine → Acetate + L-cystathionine + H+  (cytoplasm)
   Genes: KSHG_RS01655

13. cystathionine b-lyase (CYSTL), EC 4.4.1.8
   L-cystathionine + H2O → L-homocysteine + Ammonium + Pyruvate  (cytoplasm)
   Genes: KSHG_RS11560 or KSHG_RS01660

14. O-succinylhomoserine lyase reversible (SHSL1r), EC 4.2.99.9
   L-cysteine + O-Succinyl-L-homoserine ⇌ L-cystathionine + H+ + Succinate  (cytoplasm)
   Genes: KSHG_RS01655

15. O-succinylhomoserine lyase (H2S), irreversible (SHSL2), EC 4.2.99.9
   Hydrogen sulfide + O-Succinyl-L-homoserine → H+ + L-homocysteine + Succinate  (cytoplasm)
   Genes: KSHG_RS05180

16. S-adenosylhomocysteine nucleosidase reversible (AHCYSNS_r), EC 3.2.2.9
   S-Adenosyl-L-homocysteine + H2O ⇌ Adenine + S-Ribosyl-L-homocysteine  (cytoplasm)
   Genes: KSHG_RS06155 and KSHG_RS06155

17. S-ribosylhomocysteine cleavage enzyme (RHCCE), EC 4.4.1.21
   S-Ribosyl-L-homocysteine → 4,5-dihydroxy-2,3-pentanedione + L-homocysteine  (cytoplasm)
   Genes: KSHG_RS05480

18. homoserine O-succinyltransferase (HSST), EC 2.3.1.46
   L-homoserine + Succinyl-CoA → CoA + O-Succinyl-L-homoserine  (cytoplasm)
   Genes: KSHG_RS01280

19. O-succinylhomoserine lyase (elimination) (SHSL4)
   H2O + O-Succinyl-L-homoserine → 2-Oxobutanoate + H+ + Ammonium + Succinate  (cytoplasm)
   Genes: KSHG_RS01655

20. RE3009C
   Phosphoadenosine phosphosulfate + Reduced thioredoxin → 2 H+ + adenosine 3,5-bismonophosphate(4-) + Sulfite + Oxidized thioredoxin  (cytoplasm)
   Genes: KSHG_RS01430 and KSHG_RS01430

21. Serine acetyltransferase (EC 2.3.1.30) (SERATi)
   Acetyl-CoA + L-serine → O-Acetyl-L-serine + CoA  (cytoplasm)
   Genes: KSHG_RS09100

22. 2-keto-4-methylthiobutyrate transamination (UNK3), EC 2.6.1.5, 2.6.1.57
   2-keto-4-methylthiobutyrate + L-glutamate → 2-Oxoglutarate + L-methionine  (cytoplasm)
   Genes: KSHG_RS04915

23. L-Serine Ammonia-Lyase Ec:4.3.1.17 (r0060)
   L-serine → Ammonium + Pyruvate  (cytoplasm)
   Genes: KSHG_RS03015 and (KSHG_RS03020 or KSHG_RS14670)

Genes: KSHG_RS09605, KSHG_RS10840, KSHG_RS06155, KSHG_RS05180, KSHG_RS11560, KSHG_RS01660, KSHG_RS15025, KSHG_RS01280, KSHG_RS07330, KSHG_RS01655, KSHG_RS01670, KSHG_RS01335, KSHG_RS14870, KSHG_RS01430, KSHG_RS05480, KSHG_RS09100, KSHG_RS04915, KSHG_RS03015, KSHG_RS03020, KSHG_RS14670